A KEGG organism pathway
Organism: Nanorana parkeri (Xizang Plateau frog) (Eukaryotes > Animals > Amphibians > Anura)
The steps and any description are KEGG's general ones. This genome's genes are matched to them by orthology.

Reaction sequence 1:
1) Propanoyl-CoA => (S)-Methylmalonyl-CoA. ATP + Propanoyl-CoA + HCO3- <=> ADP + Orthophosphate + (S)-Methylmalonyl-CoA (R01859, EC 6.4.1.3). Catalysed by propionyl-CoA carboxylase alpha subunit: PCCA (108804752); propionyl-CoA carboxylase beta subunit: PCCB (108790023).
2) (S)-Methylmalonyl-CoA => (R)-Methylmalonyl-CoA. (R)-Methylmalonyl-CoA <=> (S)-Methylmalonyl-CoA (R02765, EC 5.1.99.1). Catalysed by methylmalonyl-CoA/ethylmalonyl-CoA epimerase: MCEE (108783664).
3) (R)-Methylmalonyl-CoA <=> Succinyl-CoA (R00833, EC 5.4.99.2). Catalysed by methylmalonyl-CoA mutase: MMUT (108803724).

Reaction sequence 2 (genes listed for only part of it):
1) D-Ribulose 1,5-bisphosphate => 2-Phosphoglycolate + 3-Phospho-D-glycerate. Reaction R03140. No gene is listed for this step.
2) 2-Phosphoglycolate => Glycolate. 2-Phosphoglycolate + H2O <=> Glycolate + Orthophosphate (R01334, EC 3.1.3.18). Catalysed by phosphoglycolate phosphatase: PGP (108791299).
3) Glycolate + Oxygen <=> Glyoxylate + Hydrogen peroxide (R00475, EC 1.1.3.15). Catalysed by (S)-2-hydroxy-acid oxidase: HAO1 (108795434), HAO2 (108802533).
4) Hydrogen peroxide => Oxygen. 2 Hydrogen peroxide <=> Oxygen + 2 H2O (R00009, EC 1.11.1.6). Catalysed by catalase: 108799465, 108799466, 108799470.
5) From the product of step 3: Glyoxylate + L-Glutamate => 2-Oxoglutarate + Glycine. Glycine + 2-Oxoglutarate <=> Glyoxylate + L-Glutamate (R00372, EC 2.6.1.44). Catalysed by alanine-glyoxylate transaminase / (R)-3-amino-2-methylpropionate-pyruvate transaminase: AGXT2 (108792653); alanine-glyoxylate transaminase / serine-glyoxylate transaminase / serine-pyruvate transaminase: AGXT (108796432).
- Alternative to step 5: Glyoxylate => Glycine. L-Alanine + Glyoxylate <=> Pyruvate + Glycine (R00369, EC 2.6.1.44). Catalysed by alanine-glyoxylate transaminase / (R)-3-amino-2-methylpropionate-pyruvate transaminase: AGXT2; alanine-glyoxylate transaminase / serine-glyoxylate transaminase / serine-pyruvate transaminase: AGXT.
6) Glycine => L-Serine. 5,10-Methylenetetrahydrofolate + Glycine + H2O <=> Tetrahydrofolate + L-Serine (R00945, EC 2.1.2.1). Catalysed by glycine hydroxymethyltransferase: SHMT1 (108797673), SHMT2 (108797778).
7) L-Serine + Glyoxylate <=> Hydroxypyruvate + Glycine (R00588, EC 2.6.1.45). Catalysed by alanine-glyoxylate transaminase / serine-glyoxylate transaminase / serine-pyruvate transaminase: AGXT.
8) Hydroxypyruvate => D-Glycerate. Reaction R01388 or R01392. No gene is listed for this step.
9) D-Glycerate => 3-Phospho-D-glycerate. Reaction R01514. No gene is listed for this step.
10) From the product of step 7: Glycine => Ammonia. Glycine + Tetrahydrofolate + NAD+ <=> 5,10-Methylenetetrahydrofolate + Ammonia + CO2 + NADH + H+ (R01221, EC 1.4.1.27). Catalysed by glycine cleavage system P protein (glycine dehydrogenase): GLDC (108793105); dihydrolipoyl dehydrogenase: 108803439; glycine cleavage system T protein (aminomethyltransferase): AMT (108803243); glycine cleavage system H protein: GCSH (108786157).

Reaction sequence 3 (genes listed for only part of it):
1) Acetyl-CoA + Oxaloacetate <=> Citrate. Citrate + CoA <=> Acetyl-CoA + H2O + Oxaloacetate (R00351, EC 2.3.3.1). Catalysed by citrate synthase: CS (108801959).
2) Citrate <=> cis-Aconitate. Citrate <=> cis-Aconitate + H2O (R01325, EC 4.2.1.3). Catalysed by aconitate hydratase: ACO1 (108785412), ACO2 (108796474).
3) cis-Aconitate <=> Isocitrate. Isocitrate <=> cis-Aconitate + H2O (R01900, EC 4.2.1.3). Catalysed by aconitate hydratase: ACO1, ACO2.
4) Isocitrate => Glyoxylate. Reaction R00479. No gene is listed for this step.
5) Acetyl-CoA + Glyoxylate => (S)-Malate. Reaction R00472 or R00473 then R10612. No gene is listed for this step.
6) (S)-Malate <=> Oxaloacetate. (S)-Malate + NAD+ <=> Oxaloacetate + NADH + H+ (R00342, EC 1.1.1.37). Catalysed by malate dehydrogenase: MDH1 (108786327); malate dehydrogenase: MDH2 (108791073).

Further reactions:
- Acetyl-CoA => Acetoacetyl-CoA. 2 Acetyl-CoA <=> CoA + Acetoacetyl-CoA (R00238, EC 2.3.1.9). Catalysed by acetyl-CoA C-acetyltransferase: ACAT1 (108786849), ACAT2 (108794550).
- (2S)-Ethylmalonyl-CoA <=> (2R)-Ethylmalonyl-CoA (R09979, EC 5.1.99.1). Catalysed by methylmalonyl-CoA/ethylmalonyl-CoA epimerase: MCEE.
- L-Glutamate => L-Glutamine. ATP + L-Glutamate + Ammonia <=> ADP + Orthophosphate + L-Glutamine (R00253, EC 6.3.1.2). Catalysed by glutamine synthetase: 108792571, 108794381.
- Hydroxypyruvate <=> 2-Hydroxy-3-oxopropanoate (R01394, EC 5.3.1.22). Catalysed by hydroxypyruvate isomerase: HYI (108791165).
- D-Glycerate => 2-Phospho-D-glycerate. D-Glycerate + ATP <=> 2-Phospho-D-glycerate + ADP (R08572, EC 2.7.1.165). Catalysed by glycerate 2-kinase: GLYCTK (108793425).
- Acetate => Acetyl-CoA. ATP + Acetate + CoA <=> AMP + Diphosphate + Acetyl-CoA (R00235, EC 6.2.1.1). Catalysed by acetyl-CoA synthetase: 108784949, ACSS2 (108797489), ACSS1 (108801323).
- 4-Hydroxy-2-oxoglutarate <=> Pyruvate + Glyoxylate (R00470, EC 4.1.3.16). Catalysed by 4-hydroxy-2-oxoglutarate aldolase: HOGA1 (108792933).
- N-Formylderivatives => Formate. L-Formylkynurenine + H2O <=> Formate + L-Kynurenine (R01959, EC 3.5.1.9). Catalysed by arylformamidase: AFMID (108801439).

The pathway described above: Glyoxylate and dicarboxylate metabolism - Nanorana parkeri (Xizang Plateau frog)
KEGG pathway npr00630
Class: Metabolism > Carbohydrate metabolism

Modules complete in this genome:
- Propanoyl-CoA metabolism, propanoyl-CoA => succinyl-CoA (M00741)
- Glycine cleavage system (M00621)
